Phospholipid metabolism in Corynebacterium lizhenjunii

Class: Lipid metabolism. Proteins placed by automatic annotation (unreviewed entries).

Other members. Genes: pgsA (G7Y31_07260, A0A7T0KDH8)
